Selenocysteinyl-tRNA(Sec) biosynthesis in Candidatus Endolissoclinum faulkneri L2

Class: Aminoacyl-tRNA biosynthesis. Proteins placed by automatic annotation (unreviewed entries).

Sub-pathway: L-seryl-tRNA(Sec) from L-serine and tRNA(Sec)
Step 1 of 1: serine--tRNA ligase (EC 6.1.1.11). Genes: serS (A1OE_984, K7YHU1)
  tRNA(Sec) + L-serine + ATP = L-seryl-tRNA(Sec) + AMP + diphosphate + H(+) [RHEA:42580]
  tRNA(Ser) + L-serine + ATP = L-seryl-tRNA(Ser) + AMP + diphosphate + H(+) [RHEA:12292]
